Propanoate degradation in Thioalbus denitrificans

Class: Organic acid metabolism. Proteins placed by automatic annotation (unreviewed entries).

Member: aconitate hydratase (EC 4.2.1.3); 2-methylisocitrate dehydratase (EC 4.2.1.99). Genes: DFQ59_102396 (A0A369CEC5)
  citrate = D-threo-isocitrate [RHEA:10336]
  (2S,3R)-3-hydroxybutane-1,2,3-tricarboxylate = 2-methyl-cis-aconitate + H2O [RHEA:17941]
